Glycogen biosynthesis in Fusarium austroafricanum

Class: Glycan biosynthesis. Proteins placed by automatic annotation (unreviewed entries).

Member: glycogen(starch) synthase (EC 2.4.1.11). Genes: F53441_1591 (A0A8H4P3T9)
  [(1->4)-alpha-D-glucosyl](n) + UDP-alpha-D-glucose = [(1->4)-alpha-D-glucosyl](n+1) + UDP + H(+) [RHEA:18549]
Other members. Genes: F53441_7394 (A0A8H4KFP5)
